Organism: Glycine max
Source: MapMan bin assignment (PLAZA 5.0)

Genes assigned to this bin (14):
LOC100790187, LOC100818512, LOC100798736, LOC100805739, LOC100789920, LOC100808791, LOC100799431, LOC100796717, LOC100814910, LOC100792088, LOC100810451, LOC100793757, LOC100790220, LOC100786313

MapMan bin: Carbohydrate metabolism > starch metabolism > biosynthesis > ADP-glucose pyrophosphorylase
Identifier: 3.2.2.3
Parent bin: Carbohydrate metabolism > starch metabolism > biosynthesis
